1-deoxy-D-xylulose 5-phosphate biosynthesis in Clostridium sartagoforme AAU1

Class: Metabolic intermediate biosynthesis. Proteins placed by automatic annotation (unreviewed entries).

Sub-pathway: 1-deoxy-D-xylulose 5-phosphate from D-glyceraldehyde 3-phosphate and pyruvate
Step 1 of 1: 1-deoxy-D-xylulose-5-phosphate synthase (EC 2.2.1.7). Genes: dxs (A500_17130, R9BZL6)
  D-glyceraldehyde 3-phosphate + pyruvate + H(+) = 1-deoxy-D-xylulose 5-phosphate + CO2 [RHEA:12605]
